Fatty acid beta-oxidation in Notoacmeibacter marinus

Class: Lipid metabolism. Proteins placed by automatic annotation (unreviewed entries).

Member: 3-hydroxyacyl-CoA dehydrogenase (EC 1.1.1.35). Genes: B7H23_00635 (A0A231V071), B7H23_01600 (A0A231V0P7)
  a (3S)-3-hydroxyacyl-CoA + NAD(+) = a 3-oxoacyl-CoA + NADH + H(+) [RHEA:22432]
